Organism: Triticum aestivum
Source: MapMan bin assignment (PLAZA 5.0)

Phosphometabolite transporter (21):
LOC123180669, LOC123077633, LOC123044655, LOC123154578, LOC123069440, LOC542868, LOC123052532, LOC123111652, LOC123121110, LOC123069113, LOC123060548, LOC123156874, LOC123060852, LOC123110489, LOC123190134, LOC123103451, LOC123114470, LOC123188410, LOC123040177, LOC123180318, LOC542971

Nucleotide sugar transporter (15):
LOC123060806, LOC123062328, LOC123071092, LOC123079464, LOC123087158, LOC123090804, LOC123095812, LOC123106843, LOC123115949, LOC123124613, LOC123137913, LOC123147448, LOC123156661, LOC123165640, LOC123182458

Nucleotide sugar transporter (6):
LOC123097811, LOC123188686, LOC123092495, LOC123180177, LOC123085539, LOC123107450

Phosphometabolite transporter (6):
- LOC123191246 (UDP-galactose transporter 1)
- LOC123169356 (UDP-galactose transporter 1)
- LOC123147652 (UDP-galactose transporter 1)
- LOC123156211 (UDP-galactose transporter 1)
- LOC123047613 (UDP-galactose transporter 1)
- LOC123055423 (UDP-galactose transporter 1)

Nucleotide sugar transporter (24):
LOC100682458, LOC123039890, LOC123044428, LOC123045902, LOC123045964, LOC123046099, LOC123052293, LOC123053838, LOC123060304, LOC123068816, LOC123077316, LOC123103105, LOC123111294, LOC123114194, LOC123120438, LOC123121467, LOC123127774, LOC123137467, LOC123144824, LOC123180640, LOC123181089, LOC123188111, LOC123189698, LOC123189875

Nucleotide sugar transporter (20):
LOC123049302, LOC123085084, LOC123087018, LOC123090940, LOC123092973, LOC123095972, LOC123098243, LOC123103485, LOC123111689, LOC123114065, LOC123123442, LOC123123560, LOC123150655, LOC123151219, LOC123160959, LOC123167850, LOC123169506, LOC123181413, TraesCS5A03G1144600, TraesCS5D03G0442400

Nucleotide sugar transporter (9):
- LOC123093816 (UDP-galactose/UDP-glucose transporter 2)
- LOC123099046 (UDP-galactose/UDP-glucose transporter 2)
- LOC123105838 (UDP-galactose/UDP-glucose transporter 5)
- LOC123105985 (UDP-galactose/UDP-glucose transporter 2)
- LOC123148110 (UDP-galactose/UDP-glucose transporter 3)
- LOC123157413 (UDP-galactose/UDP-glucose transporter 3)
- LOC123165248 (UDP-galactose/UDP-glucose transporter 3)
- LOC123180064 (UDP-galactose/UDP-glucose transporter 5)
- LOC123187783 (UDP-galactose/UDP-glucose transporter 5)

Nucleotide sugar transporter (9):
- LOC123127656 (CMP-sialic acid transporter 5)
- LOC123144751 (CMP-sialic acid transporter 5)
- LOC123080044 (CMP-sialic acid transporter 3)
- LOC123045858 (CMP-sialic acid transporter 4)
- LOC123071698 (CMP-sialic acid transporter 3)
- LOC123062850 (CMP-sialic acid transporter 3)
- LOC123137403 (CMP-sialic acid transporter 5)
- LOC123189610 (CMP-sialic acid transporter 4)
- LOC123053733 (CMP-sialic acid transporter 4)

Nucleotide sugar transporter (6):
- LOC123044462 (CMP-sialic acid transporter 2)
- LOC123052322 (CMP-sialic acid transporter 2)
- LOC123147942 (CMP-sialic acid transporter 1)
- LOC123158317 (CMP-sialic acid transporter 1)
- LOC123168248 (CMP-sialic acid transporter 1)
- LOC123188086 (CMP-sialic acid transporter 2)

Nucleotide sugar transporter (5):
LOC123127778 LOC123137464 LOC123144822 LOC123151505 LOC123159542

Nucleotide sugar transporter (3):
- LOC123127530 (UDP-N-acetylglucosamine transporter ROCK1)
- LOC123137125 (UDP-N-acetylglucosamine transporter ROCK1)
- LOC123144625 (UDP-N-acetylglucosamine transporter ROCK1)

MapMan bin: Solute transport > carrier-mediated transport > DMT superfamily > NST-TPT group
Identifier: 24.2.1.1
Parent bin: Solute transport > carrier-mediated transport > DMT superfamily
Child terms with annotated genes: Solute transport > carrier-mediated transport > DMT superfamily > NST-TPT group > phosphometabolite transporter (TPT/PPT/GPT/XPT) (21); Solute transport > carrier-mediated transport > DMT superfamily > NST-TPT group > nucleotide sugar transporter (UAfT) (15); Solute transport > carrier-mediated transport > DMT superfamily > NST-TPT group > nucleotide sugar transporter (UUAT) (6); Solute transport > carrier-mediated transport > DMT superfamily > NST-TPT group > phosphometabolite transporter (KVAG) (6); Solute transport > carrier-mediated transport > DMT superfamily > NST-TPT group > nucleotide sugar transporter (URGT/UXT) (24); Solute transport > carrier-mediated transport > DMT superfamily > NST-TPT group > nucleotide sugar transporter (GONST1/2/3/4) (20); Solute transport > carrier-mediated transport > DMT superfamily > NST-TPT group > nucleotide sugar transporter (UTR1/5) (9); Solute transport > carrier-mediated transport > DMT superfamily > NST-TPT group > nucleotide sugar transporter (UTR6) (9); Solute transport > carrier-mediated transport > DMT superfamily > NST-TPT group > nucleotide sugar transporter (CSTLP) (6); Solute transport > carrier-mediated transport > DMT superfamily > NST-TPT group > nucleotide sugar transporter (UTR7) (5); Solute transport > carrier-mediated transport > DMT superfamily > NST-TPT group > nucleotide sugar transporter (ROCK) (3)
